Pcoprophilum (Penicillium-GEMs): sphingolipid biosynthesis (plants)
Organism: Penicillium coprophilum
4 reactions and 4 genes.
The model file names no subsystems; reactions are grouped by the subsystem or pathway that their identifiers have in BiGG, VMH, KEGG or MetaCyc, so a group may be only a fragment of its pathway.

reaction | equation | compartment | EC | gene rule | PMID
RXN-11341: no name ENZRXN-17659 | a D-glucosyl-N-acylsphinganine + oxygen + 2 a ferrocytochrome b5 + 2 H+ -> 2 H2O + a D-glucosyl-N-acylsphingosine + 2 a ferricytochrome b5 | CCO-CYTOSOL | - | PENSP1T00000001420 | -
SERINE-C-PALMITOYLTRANSFERASE-RXN: no name ENZRXN3O-1438 | H+ + palmitoyl-CoA + L-serine -> coenzyme A + 3-dehydrosphinganine + CO2 | CCO-CYTOSOL | - | PENSP1T00000007065 | -
3-DEHYDROSPHINGANINE-REDUCTASE-RXN: no name ENZRXN-19561 | NADPH + 3-dehydrosphinganine + H+ -> D-erythro-sphinganine + NADP+ | CCO-CYTOSOL | - | PENSP1T00000002136 | -
RXN3O-1380: dihydrospingosine C-4 hydroxylase | 2 a ferrocytochrome b5 + 2 H+ + oxygen + D-erythro-sphinganine -> H2O + phytosphingosine + 2 a ferricytochrome b5 | CCO-CYTOSOL | - | PENSP1T00000003955 | -

Genes: PENSP1T00000001420, PENSP1T00000007065, PENSP1T00000003955, PENSP1T00000002136